Tetrahydrofolate interconversion in Mucilaginibacter mallensis

Class: One-carbon metabolism. Proteins placed by automatic annotation (unreviewed entries).

Member: glycine hydroxymethyltransferase (EC 2.1.2.1). Genes: glyA (SAMN05216490_0361, A0A1H1NMX5)
  (6R)-5,10-methylene-5,6,7,8-tetrahydrofolate + glycine + H2O = (6S)-5,6,7,8-tetrahydrofolate + L-serine [RHEA:15481]
Member: methylenetetrahydrofolate reductase (NADH) (EC 1.5.1.54); methylenetetrahydrofolate reductase [NAD(P)H] (EC 1.5.1.20). Genes: SAMN05216490_4756 (A0A1H2C9J0)
  (6S)-5-methyl-5,6,7,8-tetrahydrofolate + NAD(+) = (6R)-5,10-methylene-5,6,7,8-tetrahydrofolate + NADH + H(+) [RHEA:19821]
Member: methylenetetrahydrofolate dehydrogenase (NADP(+)) (EC 1.5.1.5); methenyltetrahydrofolate cyclohydrolase (EC 3.5.4.9). Genes: folD (SAMN05216490_1769, A0A1H1UVN0)
  (6R)-5,10-methylene-5,6,7,8-tetrahydrofolate + NADP(+) = (6R)-5,10-methenyltetrahydrofolate + NADPH [RHEA:22812]
  (6R)-5,10-methenyltetrahydrofolate + H2O = (6R)-10-formyltetrahydrofolate + H(+) [RHEA:23700]
